Folate Metabolism in Anaerosphaera aminiphila DSM 21120
Subsystem of EMBL GEMs Anaerosphaera aminiphila DSM 21120, a genome-scale metabolic model of Anaerosphaera aminiphila DSM 21120. It holds 15 reactions and 9 genes.
The model file names no subsystems; reactions are grouped by the subsystem or pathway that their identifiers have in BiGG, VMH, KEGG or MetaCyc, so a group may be only a fragment of its pathway.

1. Alkaline phosphatase  Dihydroneopterin (AKP1), EC 3.1.3.1
   2-Amino-4-hydroxy-6-(erythro-1,2,3-trihydroxypropyl)dihydropteridine triphosphate + 3 H2O -> Dihydroneopterin + 2 H+ + 3 Phosphate  (cytosol)
   Genes: WP_073184780.1

2. Formimidoyltransferase cyclodeaminase reversible (FTCD), EC 4.3.1.4
   2 H+ + 5forthf c -> 5,10-Methenyltetrahydrofolate + Ammonium  (cytosol)

3. Methenyltetrahydrofolate cyclohydrolase (MTHFC), EC 3.5.4.9
   H2O + 5,10-Methenyltetrahydrofolate <-> 10-Formyltetrahydrofolate + H+  (cytosol)
   Genes: WP_073183500.1 or WP_073183504.1 or WP_073183506.1

4. Methylenetetrahydrofolate dehydrogenase (NADP) (MTHFD), EC 1.5.1.5
   5,10-Methylenetetrahydrofolate + Nicotinamide adenine dinucleotide phosphate <-> 5,10-Methenyltetrahydrofolate + Nicotinamide adenine dinucleotide phosphate - reduced  (cytosol)
   Genes: WP_073183500.1

5. Tetrahydrofolate aminomethyltransferase (THFAT), EC 2.1.2.10
   H2O + 5,10-Methenyltetrahydrofolate -> 5-Formyltetrahydrofolate + H+  (cytosol)

6. Aminomethyltransferase (FOMETRi), EC 2.1.2.10
   5-Formyltetrahydrofolate + H+ -> H2O + 5,10-Methenyltetrahydrofolate  (cytosol)
   Genes: WP_083529064.1

7. 5 formethyltetrahydrofolate cyclo ligase (FTHFCL), EC 6.3.3.2
   5-Formyltetrahydrofolate + ATP -> ADP + 5,10-Methenyltetrahydrofolate + Phosphate  (cytosol)
   Genes: WP_083529064.1

8. 5-Formyltetrahydrofolate (GLUFT), EC 2.1.2.5
   5-Formyltetrahydrofolate + L-Glutamate + H+ -> 5,6,7,8-Tetrahydrofolate + N-Formyl-L-glutamate  (cytosol)
   Genes: WP_073183502.1

9. Formate-tetrahydrofolate ligase (FTHFLi), EC 6.3.4.3
   ATP + Formate + 5,6,7,8-Tetrahydrofolate -> 10-Formyltetrahydrofolate + ADP + Phosphate  (cytosol)
   Genes: WP_073183504.1

10. Formimidoyltransferase cyclodeaminase (GLUFORT), EC 4.3.1.4
   L-Glutamate + 5forthf c <-> H+ + 5,6,7,8-Tetrahydrofolate + N-Formimidoyl-L-glutamate  (cytosol)
   Genes: WP_073183502.1

11. Glycolaldehyde dehydrogenase (GCALDD), EC 1.2.1.21
   Glycolaldehyde + H2O + Nicotinamide adenine dinucleotide -> Glycolate + 2 H+ + Nicotinamide adenine dinucleotide - reduced  (cytosol)
   Genes: WP_073185063.1

12. 2-amino-4-hydroxy-6-hydroxymethyldihydropteridine diphosphokinase (HPPK)
   ATP + 2 Amino 4 hydroxy 6 hydroxymethyl 7 8 dihydropteridine -> AMP + H+ + 2 Amino 4 hydroxy 6 hydroxymethyl 7 8 dihydropteridine diphosphate  (cytosol)
   Genes: WP_083529018.1

13. Dihydropteroate synthase (FOLD3), EC 2.5.1.15
   4-Aminobenzoate + 2 Amino 4 hydroxy 6 hydroxymethyl 7 8 dihydropteridine diphosphate -> Dihydropteroate + Diphosphate  (cytosol)

14. Dihydrofolate reductase (DHFOR2)
   7,8-Dihydrofolate + Nicotinamide adenine dinucleotide phosphate <-> Nicotinamide adenine dinucleotide phosphate - reduced + Folate  (cytosol)
   Genes: WP_083529094.1

15. Folate reductase (FOLR2), EC 1.5.1.3
   Nicotinamide adenine dinucleotide phosphate - reduced + Folate -> 7,8-Dihydrofolate + Nicotinamide adenine dinucleotide phosphate  (cytosol)
   Genes: WP_083529094.1

Genes: WP_073184780.1, WP_083529094.1, WP_083529064.1, WP_073183504.1, WP_073185063.1, WP_073183502.1, WP_083529018.1, WP_073183500.1, WP_073183506.1